Coenzyme metabolism > tetrapyrrol biosynthesis > siroheme biosynthesis > sirohydrochlorin ferrochelatase
Magnolia biondii, MapMan bin assignment (PLAZA 5.0)

Identifier: 7.12.3.2
Parent bin: Coenzyme metabolism > tetrapyrrol biosynthesis > siroheme biosynthesis

Genes assigned to this bin (1):
- MBI16_g14596_MAGBIO
